Organism: Candidatus Westeberhardia cardiocondylae. Proteins placed by automatic annotation (unreviewed entries).

Member: D-sedoheptulose-7-phosphate isomerase (EC 5.3.1.28). Genes: gmhA (WEOB_053, A0A0H5BWM9)
  2 D-sedoheptulose 7-phosphate = D-glycero-alpha-D-manno-heptose 7-phosphate + D-glycero-beta-D-manno-heptose 7-phosphate [RHEA:27489]

Pathway: LPS core biosynthesis (bacterial outer membrane biogenesis) in Candidatus Westeberhardia cardiocondylae.
